A KEGG organism pathway
Organism: Martelella lutilitoris (Prokaryotes > Bacteria > Alphaproteobacteria > Martelella)
Derived from the reference map by orthology, which does not show that the pathway is active here.

[Genes]
* rpoB (JET14_14735): DNA-directed RNA polymerase subunit beta [K03043; EC 2.7.7.6]
* rpoC (JET14_14730): DNA-directed RNA polymerase subunit beta' [K03046; EC 2.7.7.6]
* JET14_06965: DNA-directed RNA polymerase subunit alpha [K03040; EC 2.7.7.6]
* JET14_10810: DNA-directed RNA polymerase subunit omega [K03060; EC 2.7.7.6]

The pathway described above: RNA polymerase - Martelella lutilitoris
KEGG pathway mlut03020
Class: Genetic Information Processing > Transcription
